# CELSR3
Organism: Macaca mulatta

Receptors in cell-cell communication lists:
- CELSR3: listed by ConnectomeDB2025; inferred from the human pair; PMID 17618280